# Tyrosine metabolism - Lentibacillus sp. CBA3610
KEGG pathway lex00350
Organism: Lentibacillus sp. CBA3610 (Prokaryotes > Bacteria > Bacilli > Lentibacillus)
Projected from a reference pathway through KEGG orthologs, so not all of it need apply to this organism.
Only part of this genome's gene assignments is listed here.
Class: Metabolism > Amino acid metabolism

## Reactions
- L-Tyrosine <=> 3-(4-Hydroxyphenyl)pyruvate. L-Tyrosine + 2-Oxoglutarate <=> 3-(4-Hydroxyphenyl)pyruvate + L-Glutamate (R00734, EC 2.6.1.1). Catalysed by aspartate aminotransferase: Len3610_05780.
